Dimethylallyl diphosphate biosynthesis in [Clostridium] hylemonae DSM 15053

Class: Isoprenoid biosynthesis. Proteins placed by automatic annotation (unreviewed entries).

Sub-pathway: dimethylallyl diphosphate from (2E)-4-hydroxy-3-methylbutenyl diphosphate
Step 1 of 1: 4-hydroxy-3-methylbut-2-enyl diphosphate reductase (EC 1.17.7.4). Genes: ispH (CLOHYLEM_04165, C0BWI2)
  isopentenyl diphosphate + 2 oxidized [2Fe-2S]-[ferredoxin] + H2O = (2E)-4-hydroxy-3-methylbut-2-enyl diphosphate + 2 reduced [2Fe-2S]-[ferredoxin] + 2 H(+) [RHEA:24488]
  dimethylallyl diphosphate + 2 oxidized [2Fe-2S]-[ferredoxin] + H2O = (2E)-4-hydroxy-3-methylbut-2-enyl diphosphate + 2 reduced [2Fe-2S]-[ferredoxin] + 2 H(+) [RHEA:24825]
